Phytohormone action > brassinosteroid > perception and signal transduction > transcription factor (BES/BZR)
Populus trichocarpa, MapMan bin assignment (PLAZA 5.0)

Identifier: 11.3.2.4
Parent bin: Phytohormone action > brassinosteroid > perception and signal transduction

Genes assigned to this bin (10):
- LOC127904407 (protein BRASSINAZOLE-RESISTANT 2-like)
- LOC18095445 (BES1/BZR1 homolog protein 4)
- LOC18099311 (BES1/BZR1 homolog protein 2)
- LOC18103183 (BES1/BZR1 homolog protein 4)
- LOC18105008 (protein BRASSINAZOLE-RESISTANT 1)
- LOC18109687 (BES1/BZR1 homolog protein 4)
- LOC7453898 (protein BRASSINAZOLE-RESISTANT 1)
- LOC7455933 (BES1/BZR1 homolog protein 4)
- LOC7470190 (BES1/BZR1 homolog protein 4)
- LOC7478010 (BES1/BZR1 homolog protein 2)
